Alternate Carbon Metabolism in Acetobacter orientalis 21F 2
Subsystem of EMBL GEMs Acetobacter orientalis 21F 2, a genome-scale metabolic model of Acetobacter orientalis 21F 2. It holds 56 reactions and 44 genes.
The model file names no subsystems; reactions are grouped by the subsystem or pathway that their identifiers have in BiGG, VMH, KEGG or MetaCyc, so a group may be only a fragment of its pathway.

reaction | equation | compartment | EC | gene rule | PMID
S-Propane-1,2-diol facilitated transport | (S)-Propane-1,2-diol [extracellular space] <=> (S)-Propane-1,2-diol [cytosol] | several | - | WP_048840730.1 | -
Lacaldehyde reductase (S-propane-1,2-diol forming) | H+ + L-Lactaldehyde + NADH <=> (S)-Propane-1,2-diol + NAD+ | cytosol | 1.1.1.77 | - | -
2-dehydro-D-gluconate reductase (NADH) | H+ + NADH + 2-Dehydro-D-gluconate => D-Gluconate + NAD+ | cytosol | - | WP_048842022.1 | -
Gluconokinase | ATP + D-Gluconate => 6-Phospho-D-gluconate + ADP + H+ | cytosol | 2.7.1.12 | WP_048840623.1 | -
2-dehydro-D-gluconate reductase (NADPH) | H+ + NADPH + 2-Dehydro-D-gluconate => D-Gluconate + NADP+ | cytosol | 1.1.1.215 | WP_048842022.1 | -
Arabinose-5-phosphate isomerase | D-Ribulose 5-phosphate <=> D-Arabinose 5-phosphate | cytosol | 5.3.1.13 | ACZKOO_RS10630 | -
Alcohol dehydrogenase (glycerol) | D-Glyceraldehyde + H+ + NADH <=> Glycerol + NAD+ | cytosol | 1.1.1.72 | ACZKOO_RS06335 | -
Glycerol kinase | ATP + Glycerol => ADP + Glycerol 3-phosphate + H+ | cytosol | 2.7.1.30 | WP_048840729.1 | -
Glycerol-3-phosphate dehydrogenase (NADP) | Glycerol 3-phosphate + NADP+ <=> Dihydroxyacetone phosphate + H+ + NADPH | cytosol | 1.1.1.94 | WP_048840650.1 | -
Allantoate amidohydrolase | Allantoate + 2 H+ + 2 H2O => CO2 + 2 Ammonium + (-)-Ureidoglycolate | cytosol | 3.5.3.9 | WP_048841177.1 | -
L-fucose isomerase | D Arabinose <=> D-Ribulose | cytosol | 5.3.1.3 | WP_048840306.1 | -
L-arabinose isomerase | L-Arabinose <=> L-Ribulose | cytosol | 5.3.1.4 | - | -
L-ribulokinase (L-ribulose) | ATP + L-Ribulose => ADP + H+ + L-Ribulose 5-phosphate | cytosol | 2.7.1.16 | - | -
L-ribulose-phosphate 4-epimerase | L-Ribulose 5-phosphate <=> D-Xylulose 5-phosphate | cytosol | 5.1.3.4 | WP_048841574.1 or WP_048842138.1 | -
Arginine deiminase | L-Arginine + H2O => L-Citrulline + Ammonium | cytosol | 3.5.3.6 | ACZKOO_RS04180 | -
Butyraldehyde:ferredoxin oxidoreductase | Butanal + H2O + Ferredoxin (oxidized form 4:2) <=> Butyrate (n-C4:0) + 3 H+ + Ferredoxin (reduced form 4:2) | cytosol | - | - | -
3,5-cyclic-nucleotide phosphodiesterase | H2O + Cyclic diguanosine monophosphate => H+ + 5-Phosphoguanylyl(3->5)guanosine | cytosol | - | ntrX or WP_048840330.1 or WP_048841286.1 or WP_048841297.1 or WP_048841611.1 or WP_084594432.1 | -
D(-)-tartrate dehydratase | D-tartrate => H2O + Oxaloacetate | cytosol | 4.2.1.81 | WP_048840369.1 | -
2-methylcitrate synthase | H2O + Oxaloacetate + Propanoyl-CoA => 2-Methylcitrate + CoA + H+ | cytosol | 2.3.3.5 | WP_048841902.1 | -
2-methylcitrate dehydratase | 2-Methylcitrate => Cis-2-Methylaconitate + H2O | cytosol | 4.2.1.79 | WP_048841901.1 | -
2-methylisocitrate dehydratase | Cis-2-Methylaconitate + H2O <=> Methylisocitrate | cytosol | 4.2.1.99 | acnA | -
Methylisocitrate lyase | Methylisocitrate <=> Pyruvate + Succinate | cytosol | 4.1.3.30 | prpB | -
Propanoyl-CoA: succinate CoA-transferase | Propanoyl-CoA + Succinate => Propionate (n-C3:0) + Succinyl-CoA | cytosol | 2.8.3.1 | WP_048841025.1 or WP_048841660.1 | -
Acetate-CoA ligase (ADP-forming) | ATP + CoA + Propionate (n-C3:0) => ADP + Phosphate + Propanoyl-CoA | cytosol | 6.2.1.13 | WP_048841605.1 | -
Phosphate acetyltransferase | Phosphate + Propanoyl-CoA => CoA + Propanoyl phosphate | cytosol | 2.3.1.8 | - | -
Propionate kinase | ADP + Propanoyl phosphate <=> ATP + Propionate (n-C3:0) | cytosol | 2.7.2.15 | WP_048841422.1 or WP_084594309.1 | -
A-galactosidase (melibiose) | H2O + Melibiose => D-Galactose + D-Glucose | cytosol | 3.2.1.22 | WP_048841438.1 | -
Galactokinase | ATP + D-Galactose <=> ADP + Alpha-D-Galactose 1-phosphate + H+ | cytosol | 2.7.1.6 | - | -
UDPglucose--hexose-1-phosphate uridylyltransferase | Alpha-D-Galactose 1-phosphate + UDPglucose <=> D-Glucose 1-phosphate + UDPgalactose | cytosol | 2.7.7.12 | - | -
Phosphoglucomutase | D-Glucose 1-phosphate <=> D-Glucose 6-phosphate | cytosol | 5.4.2.5 | WP_048839911.1 or WP_048840714.1 | -
Alpha,alpha-trehalose-phosphate synthase (UDP-forming) | D-Glucose 6-phosphate + UDPglucose => H+ + Alpha,alpha'-Trehalose 6-phosphate + UDP | cytosol | 2.4.1.15 | WP_048840021.1 | -
Trehalose-phosphatase | H2O + Alpha,alpha'-Trehalose 6-phosphate => Phosphate + Trehalose | cytosol | 3.1.3.12 | WP_048840021.1 or WP_048841422.1 or WP_084594309.1 | -
Maltose trehalose isomerase | Trehalose <=> Maltose | cytosol | 5.4.99.16 | - | -
Alpha,alpha-trehalase | H2O + Trehalose => 2 D-Glucose | cytosol | 3.2.1.28 | WP_084594390.1 | -
Xylose isomerase | D-Glucose <=> D-Fructose | cytosol | 5.3.1.5 | - | -
Hexokinase (D-fructose:ATP) | ATP + D-Fructose => ADP + D-Fructose 6-phosphate + H+ | cytosol | 2.7.1.4 | ACZKOO_RS13525 | -
Mannose-6-phosphate isomerase | D-Mannose 6-phosphate <=> D-Fructose 6-phosphate | cytosol | 5.3.1.8 | WP_084594400.1 | -
UDPglucose 4-epimerase | UDPglucose <=> UDPgalactose | cytosol | 5.1.3.2 | galE | -
Glucuronate isomerase (D-glucuronate) | D-Glucuronate <=> D-Fructuronate | cytosol | 5.3.1.12 | - | -
Mannonate oxidoreductase | D-Mannonate + NAD+ <=> D-Fructuronate + H+ + NADH | cytosol | 1.1.1.57 | WP_048841811.1 | -
Hydroxypyruvate reductase (NADH) | H+ + Hydroxypyruvate + NADH => (R)-Glycerate + NAD+ | cytosol | 1.1.1.81 | WP_048841509.1 or WP_048842022.1 | -
Tartronate semialdehyde reductase | 2-Hydroxy-3-oxopropanoate + H+ + NADH <=> (R)-Glycerate + NAD+ | cytosol | 1.1.1.60 | WP_048840170.1 | -
Hydroxypyruvate reductase (NADPH) | H+ + Hydroxypyruvate + NADPH => (R)-Glycerate + NADP+ | cytosol | 1.1.1.81 | WP_048841509.1 or WP_048842022.1 | -
Lactaldehyde dehydrogenase | H2O + L-Lactaldehyde + NAD+ => 2 H+ + L-Lactate + NADH | cytosol | 1.2.1.22 | ACZKOO_RS06335 or WP_048840885.1 | -
Malate decarboxylating oxidoreductase (decarboxylating) | D-Malate + NAD+ => CO2 + NADH + Pyruvate | cytosol | 1.1.1.83 | - | -
Maltodextrin glucosidase (maltoheptaose) | H2O + Maltoheptaose => D-Glucose + Maltohexaose | cytosol | 3.2.1.20 | WP_048841438.1 | -
Maltodextrin glucosidase (maltohexaose) | H2O + Maltohexaose => D-Glucose + Maltopentaose | cytosol | 3.2.1.20 | WP_048841438.1 | -
Maltodextrin glucosidase (maltopentaose) | H2O + Maltopentaose => D-Glucose + Maltotetraose | cytosol | 3.2.1.74 | WP_048841438.1 | -
Maltodextrin glucosidase (maltotetraose) | H2O + Maltotetraose => D-Glucose + Maltotriose | cytosol | - | WP_048841438.1 | -
Maltodextrin glucosidase (maltotriose) | H2O + Maltotriose => D-Glucose + Maltose | cytosol | 3.2.1.20 | WP_048841438.1 | -
D-mannonate hydrolyase | D-Mannonate => 2-Dehydro-3-deoxy-D-gluconate + H2O | cytosol | 4.2.1.8 | - | -
Phosphoglycolate phosphatase | 2-Phosphoglycolate + H2O => Glycolate + Phosphate | cytosol | 3.1.3.18 | WP_084594327.1 or ACZKOO_RS07000 | -
Phosphomannomutase | D-Mannose 1-phosphate <=> D-Mannose 6-phosphate | cytosol | 5.4.2.8 | WP_048840982.1 | -
Mannose 6-phosphate phosphatase | H2O + D-Mannose 6-phosphate => D-Mannose + Phosphate | cytosol | - | WP_084594306.1 | -
Hexokinase (D-mannose:ATP) | ATP + D-Mannose => ADP + H+ + D-Mannose 6-phosphate | cytosol | 2.7.1.7 | - | -
Alpha,alpha-trehalase (periplasm) | H2O + Trehalose => 2 D-Glucose | periplasm | 3.2.1.28 | WP_084594390.1 | -